Protein processing in endoplasmic reticulum - Vreelandella neptunia ATCC BAA-805
KEGG pathway hnp04141
Organism: Vreelandella neptunia ATCC BAA-805 (Prokaryotes > Bacteria > other Gammaproteobacteria > Vreelandella)
The steps and any description are KEGG's general ones. This genome's genes are matched to them by orthology.
Class: Genetic Information Processing > Folding, sorting and degradation

Genes:
* htpG (SR894_07220): molecular chaperone HtpG [K04079]
* SR894_18230: Hsp20/alpha crystallin family protein [K13993]
* SR894_18235: Hsp20/alpha crystallin family protein [K13993]
